Organism: Salvia miltiorrhiza Bunge
Source: RedsageCyc enzyme list, placed on PMN pathways by enzyme name (computationally predicted pathway/genome database)

Reactions in order:
1. H+ + L-serine => ethanolamine + CO2 (EC 4.1.1)
   no enzyme is linked to this step in the database
2. ethanolamine + ATP => H+ + O-phosphoethanolamine + ADP (EC 2.7.1.82)
   enzyme: ethanolamine kinase, encoded by SMIL_00011755, SMIL_00018654
3. S-adenosyl-L-methionine + O-phosphoethanolamine => H+ + S-adenosyl-L-homocysteine + N-methylethanolamine phosphate (EC 2.1.1.103)
   enzyme: phosphoethanolamine N-methyltransferase, encoded by SMIL_00021079, SMIL_00015278, SMIL_00003541
4. S-adenosyl-L-methionine + N-methylethanolamine phosphate => H+ + N-dimethylethanolamine phosphate + S-adenosyl-L-homocysteine (EC 2.1.1.103)
   no enzyme is linked to this step in the database
5. S-adenosyl-L-methionine + N-dimethylethanolamine phosphate => H+ + phosphocholine + S-adenosyl-L-homocysteine (EC 2.1.1.103)
   no enzyme is linked to this step in the database
6. phosphocholine + H2O => choline + phosphate (EC 3.1.3.75; location: periplasm (sensu Gram-negative Bacteria))
   enzyme: phosphocholine phosphatase, encoded by SMIL_00019097

Genes (6): SMIL_00011755, SMIL_00018654, SMIL_00021079, SMIL_00015278, SMIL_00003541, SMIL_00019097

The pathway described above is: choline biosynthesis I

Identifier: PWY-3385
Pathway class: Choline Biosynthesis
Part of: superpathway of choline biosynthesis
Linked pathways: phosphocholine -> choline biosynthesis III; choline -> glycine betaine biosynthesis III (plants)
Evidence in the reference record: computational
References: PMID 7748903

Summary (from the reference record of this pathway):
General information: Choline is a fundamental metabolite in plants because of its contribution to the synthesis of the membrane phospholipid phosphatidylcholine, which accounts for 40 to 60% of lipids in non-plastid plant membranes [PMID 12215503]. Choline is also a precursor for the formation of glycine betaine (glycine betaine biosynthesis III (plants)) in certain plants such as spinach, where this osmoprotectant is accumulated and confers also tolerance to salinity, drought, and other environmental stresses. In addition choline has been recognized as an essential nutrient for humans [PMID 11481443]. The choline biosynthetic pathway enables plants to decouple choline synthesis from lipid metabolism (Kennedy pathway - diacylglycerol and triacylglycerol biosynthesis) and provides them with the metabolic flexibility to adapt to environmental conditions where large and variable amounts of choline are beneficial for survival [PMID 11461929]. Pathway information: The first step in choline biosynthesis is the direct decarboxylation of serine to ethanolamine [PMID 11461929], which is catalyzed by a serine decarboxylase unique to plants [PMID 14634155]. Ethanolamine is widely recognized as the entrance compound to choline biosynthesis. The synthesis of choline from ethanolamine may take place at three parallel pathways, where three consecutive N-methylation steps are carried out either on free bases, phospho-bases, or phosphatidyl-bases [PMID 11481443]. Although choline biosynthesis accommodates different pathways in plants, most of them share the enzymatic step forming phosphoethanolamine. The N-methylation, catalyzed by the phosphoethanolamine N-methyltransferase (PEAMT), is considered to be the committing step exerting a major control over flux throughout the pathway. It has been demonstrated that the PEAMT of spinach catalyzes all three N-methylations necessary to yield phosphocholine. The confirmed intermediates of this pathway have been determined as monomethyl- and dimethylphosphoethanolamine [PMID 10799484]. However, Weretilnyk and coworkers [PMID 12228655] argued that the N-methylation of those three steps may be exercised by two different enzymes as they found a different behavior of the enzyme(s) in response to different light settings. The pathway displayed (methylation pathway) represents the main biosynthetic route as found in the chenopods family. The N-methylation may also occur species-specific on the free-base level or the phosphatidyl-base level as shown for soybean, castor bean and barley. Consequently, it has been assumed that the reactions embedded in the nucleotide and methylation pathways may be two characteristics of one overall phosphoaminoalcohol pathway for the formation of phosphatidylcholine in plants. The further metabolic fate of phosphocholine is also species-specific. Phosphocholine can either be directly dephosphorylated to release choline as observed in spinach [PMID 12232019] or incorporated into phosphatidylcholine with the subsequent release of choline, as in tobacco [PMID 10806254]. It has also been suggested that the hydrolization of sinapine yielding sinapic acid and cholin (sinapate ester biosynthesis) may contribute to the content of free choline in plants. The biosynthesis of choline appears to be regulated by a feedback response of phosphocholine inhibiting its own synthesis by decreasing N-methyltransferase (PEAMT) activities involved in the pathway [PMID 10799484]. Pre-growth of carrot and soybean suspension cells as well as Lemna paucicostata in choline enriched culture medium caused a significant decrease of methylated derivatives of phosphoethanolamine. In contrast, the activity of PEAMT was considerably increased when plants were exposed to salt stress [PMID 10799484] [PMID 12232019], which is consistent with the high demand for choline as osmoprotectant precursor in such plants.
